Amino sugar and nucleotide sugar metabolism - Mucilaginibacter sabulilitoris
KEGG pathway msab00520
Organism: Mucilaginibacter sabulilitoris (Prokaryotes > Bacteria > Bacteroidota > Mucilaginibacter)
The steps and any description are KEGG's general ones. This genome's genes are matched to them by orthology.
Class: Metabolism > Glycan biosynthesis and metabolism

[GDP-Man biosynthesis, Fru-6P => GDP-Man (module M01000, complete in this genome)]
1. D-Fructose 6-phosphate <=> D-Mannose 6-phosphate. D-Mannose 6-phosphate <=> D-Fructose 6-phosphate (R00772, EC 5.3.1.8). Catalysed by mannose-6-phosphate isomerase: SNE25_27720.
2. D-Mannose 6-phosphate <=> D-Mannose 1-phosphate (R01818, EC 5.4.2.8). Catalysed by phosphomannomutase: glmM (SNE25_17875).
3. D-Mannose 1-phosphate <=> GDP-mannose. GTP + D-Mannose 1-phosphate <=> Diphosphate + GDP-mannose (R00885, EC 2.7.7.13). Catalysed by mannose-1-phosphate guanylyltransferase: SNE25_09850, SNE25_17565.

[UDP-Gal biosynthesis, Gal => UDP-Gal (module M00554, complete in this genome)]
1. alpha-D-Galactose => alpha-D-Galactose 1-phosphate. ATP + alpha-D-Galactose <=> ADP + alpha-D-Galactose 1-phosphate (R01092, EC 2.7.1.6). Catalysed by galactokinase: SNE25_14075.
2. alpha-D-Galactose 1-phosphate <=> UDP-alpha-D-galactose. UDP-glucose + alpha-D-Galactose 1-phosphate <=> D-Glucose 1-phosphate + UDP-alpha-D-galactose (R00955, EC 2.7.7.12). Catalysed by UDPglucose--hexose-1-phosphate uridylyltransferase: SNE25_24975.

[UDP-GlcA/GalA biosynthesis, UDP-Glc => UDP-GlcA => UDP-GalA (module M00999, complete in this genome)]
1. UDP-glucose => UDP-glucuronate. UDP-glucose + H2O + 2 NAD+ <=> UDP-glucuronate + 2 NADH + 2 H+ (R00286, EC 1.1.1.22). Catalysed by UDPglucose 6-dehydrogenase: SNE25_08845.
2. UDP-glucuronate <=> UDP-D-galacturonate (R01385, EC 5.1.3.6). Catalysed by UDP-glucuronate 4-epimerase: SNE25_07185, SNE25_08785.

[UDP-MurNAc biosynthesis, Fru-6P => UDP-MurNAc (module M00995, partly present)]
1. D-Fructose 6-phosphate => D-Glucosamine 6-phosphate. L-Glutamine + D-Fructose 6-phosphate <=> L-Glutamate + D-Glucosamine 6-phosphate (R00768, EC 2.6.1.16). Catalysed by glutamine---fructose-6-phosphate transaminase (isomerizing): glmS (SNE25_05480), glmS (SNE25_07095).
2. D-Glucosamine 6-phosphate <=> alpha-D-Glucosamine 1-phosphate. Reaction R02060. No gene is listed for this step.
3. alpha-D-Glucosamine 1-phosphate => N-Acetyl-alpha-D-glucosamine 1-phosphate. Reaction R05332. No gene is listed for this step.
4. N-Acetyl-alpha-D-glucosamine 1-phosphate => UDP-N-acetyl-alpha-D-glucosamine. Reaction R00416. No gene is listed for this step.
5. UDP-N-acetyl-alpha-D-glucosamine => UDP-N-acetyl-3-(1-carboxyvinyl)-D-glucosamine. Phosphoenolpyruvate + UDP-N-acetyl-alpha-D-glucosamine <=> UDP-N-acetyl-3-(1-carboxyvinyl)-D-glucosamine + Orthophosphate (R00660, EC 2.5.1.7). Catalysed by UDP-N-acetylglucosamine 1-carboxyvinyltransferase: murA (SNE25_23785).
6. UDP-N-acetyl-3-(1-carboxyvinyl)-D-glucosamine => UDP-N-acetylmuramate. UDP-N-acetylmuramate + NAD+ <=> UDP-N-acetyl-3-(1-carboxyvinyl)-D-glucosamine + NADH + H+ (R03191, EC 1.3.1.98). Catalysed by UDP-N-acetylmuramate dehydrogenase: murB (SNE25_06490). Alternatively: UDP-N-acetylmuramate + NADP+ <=> UDP-N-acetyl-3-(1-carboxyvinyl)-D-glucosamine + NADPH + H+ (R03192, EC 1.3.1.98). Catalysed by UDP-N-acetylmuramate dehydrogenase: murB.

[UDP-Glc biosynthesis, Glc => UDP-Glc (module M00549, partly present)]
1. alpha-D-Glucose => alpha-D-Glucose 6-phosphate. ATP + alpha-D-Glucose <=> ADP + alpha-D-Glucose 6-phosphate (R01786, EC 2.7.1.2). Catalysed by glucokinase: SNE25_22525, SNE25_25960. Alternatively: Polyphosphate + alpha-D-Glucose <=> Polyphosphate + alpha-D-Glucose 6-phosphate (R02189, EC 2.7.1.63). Catalysed by polyphosphate glucokinase: SNE25_05215.
2. alpha-D-Glucose 6-phosphate <=> D-Glucose 1-phosphate. D-Glucose 1-phosphate <=> alpha-D-Glucose 6-phosphate (R00959, EC 5.4.2.2). Catalysed by phosphoglucomutase: SNE25_07960.
3. D-Glucose 1-phosphate <=> UDP-glucose. Reaction R00289. No gene is listed for this step.

[Further reactions]
  1,6-Anhydro-N-acetyl-beta-muramate => N-Acetylmuramic acid 6-phosphate. ATP + 1,6-Anhydro-N-acetyl-beta-muramate + H2O <=> ADP + N-Acetylmuramic acid 6-phosphate (R12755, EC 2.7.1.170). Catalysed by anhydro-N-acetylmuramic acid kinase: SNE25_05565.
  UDP-glucose <=> UDP-alpha-D-galactose (R00291, EC 5.1.3.2). Catalysed by UDP-glucose 4-epimerase: SNE25_09685, galE (SNE25_31770).
  D-Glucosamine 6-phosphate => D-Fructose 6-phosphate. D-Glucosamine 6-phosphate + H2O <=> D-Fructose 6-phosphate + Ammonia (R00765, EC 3.5.99.6). Catalysed by glucosamine-6-phosphate deaminase: nagB (SNE25_05560), SNE25_12615, nagB (SNE25_29170).
  N-Acetyl-D-glucosamine 6-phosphate => D-Glucosamine 6-phosphate. N-Acetyl-D-glucosamine 6-phosphate + H2O <=> D-Glucosamine 6-phosphate + Acetate (R02059, EC 3.5.1.25). Catalysed by N-acetylglucosamine-6-phosphate deacetylase: nagA (SNE25_00135), nagA (SNE25_12610).
  D-Glucosaminide => D-Glucosamine. D-Glucosamine + D-Glucosaminide <=> D-Glucosaminide + H2O (R01966, EC 3.2.1.165). Catalysed by exo-1,4-beta-D-glucosaminidase: SNE25_22520.
  Chitobiose => N-Acetyl-D-glucosamine. Chitobiose + H2O <=> 2 N-Acetyl-D-glucosamine (R00022, EC 3.2.1.52). Catalysed by beta-N-acetylhexosaminidase: SNE25_30505; hexosaminidase: SNE25_01420, SNE25_12650, SNE25_15040, SNE25_17090, SNE25_18800, SNE25_22200, SNE25_23325, SNE25_25515, SNE25_26290, SNE25_26320, SNE25_26660, SNE25_29295.
  N-Acetylmuramic acid 6-phosphate <=> N-Acetyl-D-glucosamine 6-phosphate. (R)-Lactate + N-Acetyl-D-glucosamine 6-phosphate <=> N-Acetylmuramic acid 6-phosphate + H2O (R08555, EC 4.2.1.126). Catalysed by N-acetylmuramic acid 6-phosphate etherase: murQ (SNE25_01825).
  alpha-D-Glucose 6-phosphate <=> beta-D-Fructose 6-phosphate (R02740, EC 5.3.1.9). Catalysed by glucose-6-phosphate isomerase: pgi (SNE25_06115).
  alpha-D-Glucose 6-phosphate <=> D-Fructose 6-phosphate (R13199, EC 5.3.1.9). Catalysed by glucose-6-phosphate isomerase: pgi.
  D-Glucose 1-phosphate <=> ADP-glucose. ATP + D-Glucose 1-phosphate <=> Diphosphate + ADP-glucose (R00948, EC 2.7.7.27). Catalysed by glucose-1-phosphate adenylyltransferase: SNE25_01285.
  D-Glucose 1-phosphate => dTDP-glucose. dTTP + D-Glucose 1-phosphate <=> Diphosphate + dTDP-glucose (R02328, EC 2.7.7.24). Catalysed by glucose-1-phosphate thymidylyltransferase: rfbA (SNE25_09870).
  1,4-beta-D-Xylan => D-Xylose. D-Xylose + 1,4-beta-D-Xylan <=> 1,4-beta-D-Xylan + H2O (R01433, EC 3.2.1.37). Catalysed by xylan 1,4-beta-xylosidase: SNE25_25855.
  Arabinan => L-Arabinose. Arabinan + H2O <=> Arabinan + L-Arabinose (R01762, EC 3.2.1.55). Catalysed by alpha-L-arabinofuranosidase: SNE25_06825, SNE25_17150.
  D-Fructose => D-Fructose 6-phosphate. ATP + D-Fructose <=> ADP + D-Fructose 6-phosphate (R00760, EC 2.7.1.4). Catalysed by fructokinase: SNE25_06310, SNE25_25935.

[Modules complete in this genome]
  UDP-Gal biosynthesis, Gal => UDP-Gal (M00554)
  UDP-GlcA/GalA biosynthesis, UDP-Glc => UDP-GlcA => UDP-GalA (M00999)
  GDP-Man biosynthesis, Fru-6P => GDP-Man (M01000)
